Triacylglycerol biosynthesis in Magnaporthiopsis poae ATCC 64411

Class: Glycerolipid metabolism. Proteins placed by automatic annotation (unreviewed entries).

Member: diacylglycerol O-acyltransferase (EC 2.3.1.20). Genes: MAPG_06660 (A0A0C4E2L9)
  an acyl-CoA + a 1,2-diacyl-sn-glycerol = a triacyl-sn-glycerol + CoA [RHEA:10868]
